cAMP signaling pathway - Odobenus rosmarus divergens (Pacific walrus)
KEGG pathway oro04024
Organism: Odobenus rosmarus divergens (Pacific walrus) (Eukaryotes > Animals > Mammals > Carnivora)
Projected from a reference pathway through KEGG orthologs, so not all of it need apply to this organism.
Class: Environmental Information Processing > Signal transduction

cAMP is one of the most common and universal second messengers, and its formation is promoted by adenylyl cyclase (AC) activation after ligation of G protein-coupled receptors (GPCRs) by ligands including hormones, neurotransmitters, and other signaling molecules. cAMP regulates pivotal physiologic processes including metabolism, secretion, calcium homeostasis, muscle contraction, cell fate, and gene transcription. cAMP acts directly on three main targets: protein kinase A (PKA), the exchange protein activated by cAMP (Epac), and cyclic nucleotide-gated ion channels (CNGCs). PKA modulates, via phosphorylation, a number of cellular substrates, including transcription factors, ion channels, transporters, exchangers, intracellular Ca2+ -handling proteins, and the contractile machinery. Epac proteins function as guanine nucleotide exchange factors (GEFs) for both Rap1 and Rap2. Various effector proteins, including adaptor proteins implicated in modulation of the actin cytoskeleton, regulators of G proteins of the Rho family, and phospholipases, relay signaling downstream from Rap.

## Interactions and regulation (reference wiring, genes placed by orthology)
Key: -> activation, -| inhibition, => induced expression, =| repressed expression, --- binding, -+- dissociation, ..> indirect effect, -/- lost interaction, ... state change.
Prostaglandin I2 -> ADRB1 group (ADRB1, ADRB2, DRD1, DRD5, ADORA2A, HTR4, HTR6, PTGER2, ADCYAP1R1, VIPR2, CRHR1, CRHR2, LHCGR, TSHR, MC2R, GLP1R, GPR119, FSHR, GIPR, NPR1)
ADRB1 group -> GNAS/105757053 [GNAS]
GNAS/105757053 [GNAS] -> ADCY1 group (ADCY1, ADCY2, ADCY3, ADCY4, ADCY5, ADCY6, ADCY7, ADCY8, ADCY9)
ADCY1 group -> 3',5'-Cyclic AMP
3',5'-Cyclic AMP -> HCN2/HCN4; CNGA1 group (CNGA1, CNGA2, CNGA3, CNGA4, CNGB1, CNGB3); RAPGEF3/RAPGEF4; PRKACB/PRKACA; POPDC1/POPDC2/POPDC3
RAPGEF3/RAPGEF4 -> RRAS/RRAS2; MAPK10/MAPK8/MAPK9; RAP1A/RAP1B
RRAS/RRAS2 -> PLD1/PLD2; PLCE1
PLCE1 -> Diacylglycerol; D-myo-Inositol 1,4,5-trisphosphate
PLD1/PLD2 -> Phosphatidate
RAP1A/RAP1B -> PLCE1; TIAM1; VAV2/VAV3/VAV1; ARAP3; AFDN; PIK3CA group (PIK3CA, PIK3CB, PIK3CD, PIK3R1, PIK3R2, PIK3R3); BRAF; RAF1
VAV2/VAV3/VAV1 -> RAC1 group (RAC1, RAC2, RAC3, 101366544 [RAC1])
RAC1 group -> PAK1
TIAM1 -> RAC1 group
ARAP3 -| RHOA
BRAF -> MAP2K1/MAP2K2 (phosphorylation)
MAP2K1/MAP2K2 -> MAPK1/MAPK3 (phosphorylation)
MAPK1/MAPK3 -> CREB1 group (CREB1, CREB3L3, CREB3L4, CREB3, CREB3L2, CREB3L1, CREB5) (phosphorylation)
CREB1 group => BDNF; FOS; JUN
RAF1 -> MAP2K1/MAP2K2 (phosphorylation)
PIK3CA group -> AKT2/AKT3/AKT1 (indirect effect)
PRKACB/PRKACA -> SOX9; ORAI1
PRKACB/PRKACA -| BAD; RHOA; NFATC1; GLI3; RAF1 (phosphorylation)
PRKACB/PRKACA -> PPP1R1B; the complex of EP300/CREBBP + CREB1 group; the complex of NFKB1/RELA + NFKBIA; PPARA; PLN; RYR2/101368222 [RYR2]; GRIN1 group (GRIN1, GRIN2A, GRIN2B, GRIN2C, GRIN2D, GRIN3A, GRIN3B); GRIA1 group (GRIA1, GRIA2, GRIA3, GRIA4); CFTR; FXYD1; SLC9A1; ATP2B2 group (ATP2B2, ATP2B3, ATP2B1, ATP2B4); CACNA1C group (CACNA1C, CACNA1D, CACNA1F, CACNA1S); PDE3A group (PDE3A, PDE3B, PDE4A, PDE4B, PDE4C, PDE4D, PDE10A, 105757534 [PDE3A]); LIPE; TNNI3 (phosphorylation)
PPP1R1B -| PPP1CB/PPP1CA/PPP1CC
PPP1CB/PPP1CA/PPP1CC -| CREB1 group
GLI3 => GLI1; PTCH1; HHIP
NFATC1 => F2R
PPARA => ACOX3/ACOX1
SOX9 => AMH
RHOA -> ROCK1/ROCK2
ROCK1/ROCK2 -| PPP1R12A (phosphorylation)
PPP1R12A -| MYL9 (dephosphorylation)
FXYD1 --- ATP1A1 group (ATP1A1, ATP1A3, ATP1A2, ATP1A4, ATP1B2, ATP1B3, ATP1B4, ATP1B1, FXYD2)
POPDC1/POPDC2/POPDC3 --- KCNK2
Oleoylethanolamide -> ADRB1 group
L-Adrenaline -> ADRB1 group; ADRB2 group (ADRB2, HTR1A, HTR1D, HTR1E, HTR1F, HTR1B, CHRM1, CHRM2, DRD2, GABBR1, GABBR2, ADORA1, EDNRA, NPY1R, SSTR1, SSTR2, SSTR5, HCAR1, FFAR2, SUCNR1, PTGER3, OXTR, GHSR, 101375818 [HCAR2_3])
ADRB2 group -> GNAI3/GNAI2/GNAI1
GNAI3/GNAI2/GNAI1 -| ADCY1 group
VIP -> ADRB1 group
GCG -> ADRB1 group
GPHA2/GPHB5 -> ADRB1 group
L-Noradrenaline -> ADRB1 group; ADRB2 group
CGA/TSHB -> ADRB1 group
GIP -> ADRB1 group
NPPA -> ADRB1 group
CRH -> ADRB1 group
CGA/101369871 [FSHB] -> ADRB1 group
ADCYAP1 -> ADRB1 group
POMC -> ADRB1 group
CGA/101369994 [LHB] -> ADRB1 group
Serotonin -> ADRB1 group; ADRB2 group
HCO3- -> ADCY10/101363792 [ADCY10]
ADCY10/101363792 [ADCY10] -> 3',5'-Cyclic AMP
Calcium cation -> ADCY10/101363792 [ADCY10]
Dopamine -> ADRB1 group; ADRB2 group
3-Hydroxyoctanoate -> ADRB2 group
4-Aminobutanoate -> ADRB2 group
EDN1/EDN2/EDN3 -> ADRB2 group
(S)-Lactate -> ADRB2 group
SST -> ADRB2 group
Adenosine -> ADRB1 group; ADRB2 group
Acetylcholine -> ADRB2 group
(R)-3-Hydroxybutanoate -> ADRB2 group
Succinate -> ADRB2 group
Prostaglandin E2 -> ADRB1 group; ADRB2 group
NPY -> ADRB2 group
GHRL -> ADRB2 group
OXT -> ADRB2 group
Calcium cation -> CALM2 group (CALM2, CALML6, CALM3, CALML3, CALML5, CALM1, CALML4, 101372085 [CALM], 101373722 [CALM], 101386691 [CALM])
CALM2 group -> ADCY1 group
CAMK2G group (CAMK2G, CAMK2D, CAMK2A, CAMK2B, CAMK4) -| ADCY1 group
CAMK2G group -| PDE3A group (phosphorylation)
NFKB1/RELA => AMH

## Genes
ATP1B2 (101362729): sodium/potassium-transporting ATPase subunit beta-2 [K01540]
MYL9 (101362788): myosin regulatory light polypeptide 9 isoform X1 [K12755]
EP300 (101362815): histone acetyltransferase p300 [K04498; EC 2.3.1.48]
DRD2 (101363015): D(2) dopamine receptor isoform X1 [K04145]
EDNRA (101363432): endothelin-1 receptor isoform X1 [K04197]
CFTR (101363648): cystic fibrosis transmembrane conductance regulator [K05031; EC 5.6.1.6]
101363792: adenylate cyclase type 10-like [K11265; EC 4.6.1.1]
VAV2 (101363849): guanine nucleotide exchange factor VAV2 isoform X1 [K05730]
GNAS (101364060): guanine nucleotide-binding protein G(s) subunit alpha isoforms XLas isoform X1 [K04632]
ADCY9 (101364108): adenylate cyclase type 9 [K08049; EC 4.6.1.1]
POPDC2 (101364302): popeye domain-containing protein 2 isoform X1 [K26206]
GIP (101364460): gastric inhibitory polypeptide [K05258]
CACNA1F (101364481): voltage-dependent L-type calcium channel subunit alpha-1F isoform X1 [K04853]
F2R (101364644): proteinase-activated receptor 1 [K03914]
ADRB1 (101365047): beta-1 adrenergic receptor [K04141]
ATP2A2 (101365162): sarcoplasmic/endoplasmic reticulum calcium ATPase 2 isoform X2 [K05853; EC 7.2.2.10]
MAP2K1 (101365373): dual specificity mitogen-activated protein kinase kinase 1 isoform X1 [K04368; EC 2.7.12.2]
ADCY2 (101365382): adenylate cyclase type 2 [K08042; EC 4.6.1.1]
TIAM1 (101365424): T-lymphoma invasion and metastasis-inducing protein 1 isoform X1 [K05731]
GRIN2B (101365544): glutamate receptor ionotropic, NMDA 2B [K05210]
CACNA1C (101365624): voltage-dependent L-type calcium channel subunit alpha-1C isoform X1 [K04850]
PAK1 (101365642): serine/threonine-protein kinase PAK 1 [K04409; EC 2.7.11.1]
GRIA3 (101365795): glutamate receptor 3 isoform X1 [K05199]
NPY1R (101365852): neuropeptide Y receptor type 1 [K04204]
ATP1A1 (101366083): sodium/potassium-transporting ATPase subunit alpha-1 isoform X1 [K01539; EC 7.2.2.13]
CRH (101366206): corticoliberin [K05256]
101366544: LOW QUALITY PROTEIN: ras-related C3 botulinum toxin substrate 1-like [K04392]
PPP1R1B (101366549): protein phosphatase 1 regulatory subunit 1B [K15494]
AMH (101366553): muellerian-inhibiting factor [K04665]
ARAP3 (101366666): arf-GAP with Rho-GAP domain, ANK repeat and PH domain-containing protein 3 [K12490]
CALM2 (101366685): calmodulin isoform X1 [K02183]
FOS (101366773): proto-oncogene c-Fos isoform X1 [K04379]
GLP1R (101366823): glucagon-like peptide 1 receptor [K04581]
VAV3 (101366888): guanine nucleotide exchange factor VAV3 isoform X1 [K05730]
PDE4A (101367053): cAMP-specific 3',5'-cyclic phosphodiesterase 4A isoform X1 [K13293; EC 3.1.4.53]
PRKACB (101367408): cAMP-dependent protein kinase catalytic subunit beta [K04345; EC 2.7.11.11]
POMC (101367412): pro-opiomelanocortin [K05228]
MAPK10 (101367488): mitogen-activated protein kinase 10 isoform X1 [K04440; EC 2.7.11.24]
CAMK2G (101367567): calcium/calmodulin-dependent protein kinase type II subunit gamma isoform X2 [K04515; EC 2.7.11.17]
GNAI3 (101367568): guanine nucleotide-binding protein G(k) subunit alpha [K04630]
PLCE1 (101367598): 1-phosphatidylinositol 4,5-bisphosphate phosphodiesterase epsilon-1 isoform X1 [K05860; EC 3.1.4.11]
OXTR (101367602): oxytocin receptor [K04229]
EDN3 (101367609): endothelin-3 [K05227]
GNAI2 (101367936): guanine nucleotide-binding protein G(i) subunit alpha-2 isoform X1 [K04630]
PDE4B (101367993): cAMP-specific 3',5'-cyclic phosphodiesterase 4B isoform X1 [K13293; EC 3.1.4.53]
DRD1 (101368015): D(1A) dopamine receptor [K04144]
ATP2B2 (101368088): plasma membrane calcium-transporting ATPase 2 isoform X1 [K05850; EC 7.2.2.10]
JUN (101368207): transcription factor AP-1 isoform X1 [K04448]
ATP1B3 (101368218): sodium/potassium-transporting ATPase subunit beta-3 isoform X1 [K01540]
101368222: ryanodine receptor 2-like [K04962]
GRIN1 (101368224): glutamate receptor ionotropic, NMDA 1 isoform X1 [K05208]
SSTR2 (101368246): somatostatin receptor type 2 [K04218]
HTR4 (101368249): 5-hydroxytryptamine receptor 4 isoform X1 [K04160]
CNGA2 (101368266): cyclic nucleotide-gated olfactory channel [K04949]
GPHA2 (101368390): glycoprotein hormone alpha-2 [K25483]
GRIN3A (101368398): glutamate receptor ionotropic, NMDA 3A [K05213]
NPPA (101368657): natriuretic peptides A [K12334]
ADCY3 (101368682): adenylate cyclase type 3 [K08043; EC 4.6.1.1]
ORAI1 (101368790): LOW QUALITY PROTEIN: calcium release-activated calcium channel protein 1 [K16056]
HTR1A (101368922): 5-hydroxytryptamine receptor 1A [K04153]
SOX9 (101369021): transcription factor SOX-9 isoform X1 [K18435]
ADRB2 (101369132): beta-2 adrenergic receptor [K04142]
GHRL (101369258): appetite-regulating hormone isoform X1 [K05254]
PLD1 (101369263): phospholipase D1 isoform X1 [K01115; EC 3.1.4.4]
CAMK4 (101369425): calcium/calmodulin-dependent protein kinase type IV [K05869; EC 2.7.11.17]
101369871: follitropin subunit beta [K05250]
GRIN2C (101369978): glutamate receptor ionotropic, NMDA 2C [K05211]
SLC9A1 (101369980): sodium/hydrogen exchanger 1 [K05742]
101369994: lutropin subunit beta [K08521]
PIK3R1 (101370100): phosphatidylinositol 3-kinase regulatory subunit alpha isoform X1 [K02649]
GIPR (101370214): gastric inhibitory polypeptide receptor [K04580]
ADCY8 (101370350): adenylate cyclase type 8 isoform X1 [K08048; EC 4.6.1.1]
FFAR2 (101370403): free fatty acid receptor 2 [K04328]
HTR1D (101370471): 5-hydroxytryptamine receptor 1D [K04153]
TSHR (101370481): thyrotropin receptor isoform X1 [K04249]
RRAS2 (101370485): ras-related protein R-Ras2 isoform X1 [K07830]
EDN2 (101370530): endothelin-2 isoform X1 [K16367]
PIK3CA (101370689): phosphatidylinositol 4,5-bisphosphate 3-kinase catalytic subunit alpha isoform [K00922; EC 2.7.1.153]
CALML6 (101370824): calmodulin-like protein 6 [K02183]
GHSR (101370855): growth hormone secretagogue receptor type 1 [K04284]
PTGER3 (101371218): prostaglandin E2 receptor EP3 subtype [K04260]
NFKB1 (101371488): nuclear factor NF-kappa-B p105 subunit isoform X1 [K02580]
GRIA1 (101371613): LOW QUALITY PROTEIN: glutamate receptor 1 [K05197]
CALM3 (101371788): calmodulin [K02183]
PIK3R2 (101371800): phosphatidylinositol 3-kinase regulatory subunit beta [K02649]
RAPGEF3 (101371953): rap guanine nucleotide exchange factor 3 isoform X1 [K08014]
PDE3B (101371957): cGMP-inhibited 3',5'-cyclic phosphodiesterase B [K13296; EC 3.1.4.17]
101372085: calmodulin-A-like [K02183]
RAF1 (101372149): RAF proto-oncogene serine/threonine-protein kinase isoform X2 [K04366; EC 2.7.11.1]
LHCGR (101372292): lutropin-choriogonadotropic hormone receptor isoform X1 [K04248]
PPP1CB (101372346): serine/threonine-protein phosphatase PP1-beta catalytic subunit isoform X1 [K06269; EC 3.1.3.16]
VIPR2 (101372351): vasoactive intestinal polypeptide receptor 2 isoform X1 [K04590]
BDNF (101372507): brain-derived neurotrophic factor isoform X1 [K04355]
MAPK1 (101372573): mitogen-activated protein kinase 1 isoform X1 [K04371; EC 2.7.11.24]
FSHR (101372582): follicle-stimulating hormone receptor isoform X1 [K04247]
ACOX3 (101372647): peroxisomal acyl-coenzyme A oxidase 3 [K00232; EC 1.3.3.6]
HTR6 (101372756): 5-hydroxytryptamine receptor 6 [K04162]
RYR2 (101372904): ryanodine receptor 2 [K04962]
PDE10A (101372969): cAMP and cAMP-inhibited cGMP 3',5'-cyclic phosphodiesterase 10A [K18438; EC 3.1.4.17, 3.1.4.35]
ROCK2 (101372971): rho-associated protein kinase 2 [K17388; EC 2.7.11.39]
PDE4C (101372982): cAMP-specific 3',5'-cyclic phosphodiesterase 4C isoform X1 [K13293; EC 3.1.4.53]
CRHR1 (101373186): corticotropin-releasing factor receptor 1 isoform X1 [K04578]
FXYD1 (101373240): phospholemman isoform X1 [K13360]
101373722: calmodulin-alpha-like [K02183]
ADCY6 (101373816): adenylate cyclase type 6 isoform X1 [K08046; EC 4.6.1.1]
RAC3 (101374128): ras-related C3 botulinum toxin substrate 3 [K07861]
MAPK8 (101374143): mitogen-activated protein kinase 8 isoform X3 [K04440; EC 2.7.11.24]
ADCY4 (101374313): adenylate cyclase type 4 [K08044; EC 4.6.1.1]
ADORA1 (101374348): adenosine receptor A1 [K04265]
KCNK2 (101374381): potassium channel subfamily K member 2 isoform X1 [K04913]
GABBR1 (101374451): gamma-aminobutyric acid type B receptor subunit 1 isoform X1 [K04615]
GRIN3B (101374464): glutamate receptor ionotropic, NMDA 3B [K05214]
SUCNR1 (101374510): succinate receptor 1 [K10042]
ATP2B3 (101374723): plasma membrane calcium-transporting ATPase 3 isoform X2 [K05850; EC 7.2.2.10]
AKT2 (101374757): RAC-beta serine/threonine-protein kinase isoform X1 [K04456; EC 2.7.11.1]
PIK3R3 (101374787): phosphatidylinositol 3-kinase regulatory subunit gamma [K02649]
CGA (101375408): glycoprotein hormones alpha chain [K08522]
BAD (101375422): bcl2-associated agonist of cell death [K02158]
RAP1A (101375466): ras-related protein Rap-1A [K04353]
CAMK2D (101375584): calcium/calmodulin-dependent protein kinase type II subunit delta [K04515; EC 2.7.11.17]
HTR1E (101375694): 5-hydroxytryptamine receptor 1E [K04153]
101375818: hydroxycarboxylic acid receptor 2/3 [K08402]
ATP2A1 (101375916): sarcoplasmic/endoplasmic reticulum calcium ATPase 1 isoform X1 [K05853; EC 7.2.2.10]
CAMK2A (101375944): calcium/calmodulin-dependent protein kinase type II subunit alpha isoform X1 [K04515; EC 2.7.11.17]
ATP2B1 (101376015): plasma membrane calcium-transporting ATPase 1 isoform X2 [K05850; EC 7.2.2.10]
HCAR1 (101376108): hydroxycarboxylic acid receptor 1 [K08401]
MAPK9 (101376185): mitogen-activated protein kinase 9 isoform X2 [K04440; EC 2.7.11.24]
GNAI1 (101376186): guanine nucleotide-binding protein G(i) subunit alpha-1 isoform X1 [K04630]
CNGA3 (101376220): cyclic nucleotide-gated cation channel alpha-3 [K04950]
CALML3 (101376265): calmodulin-like protein 3 [K02183]
CREB3L3 (101376293): cyclic AMP-responsive element-binding protein 3-like protein 3 isoform X2 [K09048]
HCN2 (101376484): LOW QUALITY PROTEIN: potassium/sodium hyperpolarization-activated cyclic nucleotide-gated channel 2 [K04955]
CALML5 (101376564): calmodulin-like protein 5 [K02183]
MAP2K2 (101376586): dual specificity mitogen-activated protein kinase kinase 2 [K04369; EC 2.7.12.2]
ATP1B4 (101376641): protein ATP1B4 isoform X2 [K01540]
ATP1A3 (101376936): sodium/potassium-transporting ATPase subunit alpha-3 isoform X1 [K01539; EC 7.2.2.13]
EDN1 (101377023): endothelin-1 isoform X2 [K16366]
ATP1B1 (101377129): sodium/potassium-transporting ATPase subunit beta-1 [K01540]
ATP2B4 (101377158): plasma membrane calcium-transporting ATPase 4 isoform X1 [K05850; EC 7.2.2.10]
AFDN (101377207): afadin isoform X1 [K05702]
GRIA2 (101377360): glutamate receptor 2 isoform X1 [K05198]
ADCY7 (101377421): adenylate cyclase type 7 [K08047; EC 4.6.1.1]
BRAF (101377465): serine/threonine-protein kinase B-raf [K04365; EC 2.7.11.1]
MC2R (101377845): adrenocorticotropic hormone receptor [K04200]
GPHB5 (101378089): glycoprotein hormone beta-5 [K25484]
RAC1 (101378519): ras-related C3 botulinum toxin substrate 1 isoform X1 [K04392]
GABBR2 (101378598): gamma-aminobutyric acid type B receptor subunit 2 [K04615]
SST (101378609): somatostatin [K05237]
ADCYAP1R1 (101378697): pituitary adenylate cyclase-activating polypeptide type I receptor isoform X2 [K04587]
GRIN2A (101378928): glutamate receptor ionotropic, NMDA 2A [K05209]
ADCY1 (101379158): adenylate cyclase type 1 [K08041; EC 4.6.1.1]
CALM1 (101379187): calmodulin isoform X1 [K02183]
VIP (101379269): VIP peptides isoform X1 [K05264]
ATP1A2 (101379349): sodium/potassium-transporting ATPase subunit alpha-2 [K01539; EC 7.2.2.13]
SSTR1 (101379420): somatostatin receptor type 1 [K04217]
GLI1 (101379429): zinc finger protein GLI1 isoform X1 [K16797]
PTCH1 (101379447): protein patched homolog 1 isoform X1 [K06225]
ATP1A4 (101379646): sodium/potassium-transporting ATPase subunit alpha-4 [K01539; EC 7.2.2.13]
ADCY10 (101379936): adenylate cyclase type 10 isoform X2 [K11265; EC 4.6.1.1]
GLI3 (101379949): transcriptional activator GLI3 [K06230]
PTGER2 (101379988): prostaglandin E2 receptor EP2 subtype [K04259]
PLN (101379994): cardiac phospholamban [K05852]
ABCC4 (101380131): multidrug resistance-associated protein 4 isoform X1 [K05673]
ACOX1 (101380271): peroxisomal acyl-coenzyme A oxidase 1 isoform X1 [K00232; EC 1.3.3.6]
HTR1F (101380353): 5-hydroxytryptamine receptor 1F [K04153]
CNGB3 (101380553): cyclic nucleotide-gated cation channel beta-3 [K04953]
DRD5 (101380571): D(1B) dopamine receptor [K05840]
CHRM1 (101380644): muscarinic acetylcholine receptor M1 [K04129]
GCG (101380721): glucagon [K05259]
CRHR2 (101380742): corticotropin-releasing factor receptor 2 isoform X2 [K04579]
ADCY5 (101380824): adenylate cyclase type 5 [K08045; EC 4.6.1.1]
ADORA2A (101380968): adenosine receptor A2a [K04266]
CNGA1 (101381141): cGMP-gated cation channel alpha-1 [K04948]
RELA (101381225): transcription factor p65 [K04735]
CNGB1 (101381529): cyclic nucleotide-gated cation channel beta-1 [K04952]
GRIA4 (101381613): glutamate receptor 4 isoform X1 [K05200]
CREB3L4 (101381943): cyclic AMP-responsive element-binding protein 3-like protein 4 isoform X1 [K09048]
HCN4 (101382024): potassium/sodium hyperpolarization-activated cyclic nucleotide-gated channel 4 [K04957]
RAPGEF4 (101382059): rap guanine nucleotide exchange factor 4 isoform X1 [K04351]
MAPK3 (101382213): mitogen-activated protein kinase 3 isoform X1 [K04371; EC 2.7.11.24]
AKT3 (101382320): RAC-gamma serine/threonine-protein kinase isoform X1 [K04456; EC 2.7.11.1]
CNGA4 (101382492): cyclic nucleotide-gated cation channel alpha-4 [K04951]
FXYD2 (101382690): sodium/potassium-transporting ATPase subunit gamma isoform X2 [K01538]
HHIP (101382855): hedgehog-interacting protein [K06231]
PPP1CA (101382867): serine/threonine-protein phosphatase PP1-alpha catalytic subunit isoform X1 [K06269; EC 3.1.3.16]
PRKACA (101383001): cAMP-dependent protein kinase catalytic subunit alpha isoform X1 [K04345; EC 2.7.11.11]
SSTR5 (101383018): somatostatin receptor type 5 [K04221]
CREB1 (101383024): cyclic AMP-responsive element-binding protein 1 isoform X1 [K05870]
ADCYAP1 (101383041): pituitary adenylate cyclase-activating polypeptide [K05262]
AKT1 (101383166): RAC-alpha serine/threonine-protein kinase isoform X1 [K04456; EC 2.7.11.1]
GRIN2D (101383267): glutamate receptor ionotropic, NMDA 2D [K05212]
PDE4D (101383319): cAMP-specific 3',5'-cyclic phosphodiesterase 4D isoform X1 [K13293; EC 3.1.4.53]
RHOA (101383468): transforming protein RhoA isoform X1 [K04513]
CACNA1D (101383514): voltage-dependent L-type calcium channel subunit alpha-1D isoform X1 [K04851]
PLD2 (101383564): phospholipase D2 isoform X1 [K01115; EC 3.1.4.4]
HTR1B (101383568): 5-hydroxytryptamine receptor 1B [K04153]
VAV1 (101383637): proto-oncogene vav isoform X2 [K05730]
POPDC1 (101383752): blood vessel epicardial substance [K21108]
CREB3 (101383806): cyclic AMP-responsive element-binding protein 3 [K09048]
GPR119 (101383865): glucose-dependent insulinotropic receptor [K08424]
RAP1B (101383971): ras-related protein Rap-1b isoform X1 [K07836]
NPR1 (101384059): atrial natriuretic peptide receptor 1 [K12323; EC 4.6.1.2]
NFKBIA (101384149): NF-kappa-B inhibitor alpha [K04734]
POPDC3 (101384217): popeye domain-containing protein 3 [K26207]
LIPE (101384261): hormone-sensitive lipase [K07188; EC 3.1.1.79]
CAMK2B (101384300): calcium/calmodulin-dependent protein kinase type II subunit beta isoform X1 [K04515; EC 2.7.11.17]
ATP2A3 (101384489): sarcoplasmic/endoplasmic reticulum calcium ATPase 3 isoform X1 [K05853; EC 7.2.2.10]
PPP1R12A (101384536): protein phosphatase 1 regulatory subunit 12A isoform X2 [K06270]
CALML4 (101384567): LOW QUALITY PROTEIN: calmodulin-like protein 4 [K02183]
NPY (101384687): pro-neuropeptide Y [K05232]
TNNI3 (101384802): troponin I, cardiac muscle [K12044]
CREB5 (101384862): cyclic AMP-responsive element-binding protein 5 [K09047]
PDE3A (101384884): cGMP-inhibited 3',5'-cyclic phosphodiesterase A [K19021; EC 3.1.4.17]
PIK3CB (101385241): phosphatidylinositol 4,5-bisphosphate 3-kinase catalytic subunit beta isoform isoform X1 [K00922; EC 2.7.1.153]
PIK3CD (101385267): phosphatidylinositol 4,5-bisphosphate 3-kinase catalytic subunit delta isoform [K00922; EC 2.7.1.153]
NFATC1 (101385449): nuclear factor of activated T-cells, cytoplasmic 1 [K04446]
CREB3L2 (101385675): cyclic AMP-responsive element-binding protein 3-like protein 2 [K09048]
CREB3L1 (101385783): cyclic AMP-responsive element-binding protein 3-like protein 1 [K09048]
RAC2 (101385830): ras-related C3 botulinum toxin substrate 2 [K07860]
RRAS (101385933): ras-related protein R-Ras [K07829]
CACNA1S (101385947): voltage-dependent L-type calcium channel subunit alpha-1S [K04857]
TSHB (101385992): thyrotropin subunit beta [K05251]
PPP1CC (101386053): serine/threonine-protein phosphatase PP1-gamma catalytic subunit isoform X1 [K06269; EC 3.1.3.16]
PPARA (101386061): peroxisome proliferator-activated receptor alpha [K07294]
CHRM2 (101386108): muscarinic acetylcholine receptor M2 [K04130]
OXT (101386183): LOW QUALITY PROTEIN: oxytocin-neurophysin 1 [K05243]
ROCK1 (101386230): rho-associated protein kinase 1 isoform X2 [K04514; EC 2.7.11.39]
101386691: calmodulin-like [K02183]
CREBBP (101386879): CREB-binding protein isoform X1 [K04498; EC 2.3.1.48]
105757053: neuroendocrine secretory protein 55 [K04632]
105757534: LOW QUALITY PROTEIN: cGMP-inhibited 3',5'-cyclic phosphodiesterase A-like [K19021; EC 3.1.4.17]

## Compounds on the reference map, across all species
AMP; Succinate; Calcium cation; H+; Diacylglycerol; (S)-Lactate; Adenosine; Potassium cation; HCO3-; 4-Aminobutanoate; Phosphatidate; L-Noradrenaline; 3',5'-Cyclic AMP; Prostaglandin E2; Cl-; Serotonin; L-Adrenaline; (R)-3-Hydroxybutanoate; D-myo-Inositol 1,4,5-trisphosphate; Prostaglandin I2; Sodium cation; Acetylcholine; Dopamine; Oleoylethanolamide; 3-Hydroxyoctanoate

## Related pathways
Fatty acid degradation; Rap1 signaling pathway; Calcium signaling pathway; PI3K-Akt signaling pathway; Apoptosis; Cardiac muscle contraction; Hedgehog signaling pathway; Long-term potentiation; Olfactory transduction; Pancreatic secretion; Bile secretion
